Glycolysis in Leucobacter viscericola

Class: Carbohydrate degradation. Proteins placed by automatic annotation (unreviewed entries).

Sub-pathway: D-glyceraldehyde 3-phosphate and glycerone phosphate from D-glucose
Step 2 of 4: glucose-6-phosphate isomerase (EC 5.3.1.9). Genes: pgi (G7068_00790, A0A6G7XBD1)
  alpha-D-glucose 6-phosphate = beta-D-fructose 6-phosphate [RHEA:11816]
Step 3 of 4: 6-phosphofructokinase (EC 2.7.1.11). Genes: pfkA (G7068_13020, A0A6G7XI11)
  beta-D-fructose 6-phosphate + ATP = beta-D-fructose 1,6-bisphosphate + ADP + H(+) [RHEA:16109]
Step 4 of 4: fructose-bisphosphate aldolase (EC 4.1.2.13). Genes: fbaA (G7068_06015, A0A6G7XE30)
  beta-D-fructose 1,6-bisphosphate = D-glyceraldehyde 3-phosphate + dihydroxyacetone phosphate [RHEA:14729]

Sub-pathway: D-glyceraldehyde 3-phosphate from glycerone phosphate
Step 1 of 1: triose-phosphate isomerase (EC 5.3.1.1). Genes: tpiA (G7068_00805, A0A6G7XJA0)
  D-glyceraldehyde 3-phosphate = dihydroxyacetone phosphate [RHEA:18585]

Sub-pathway: pyruvate from D-glyceraldehyde 3-phosphate
Step 2 of 5: phosphoglycerate kinase (EC 2.7.2.3). Genes: pgk (G7068_00810, A0A6G7XBI0)
  (2R)-3-phosphoglycerate + ATP = (2R)-3-phospho-glyceroyl phosphate + ADP [RHEA:14801]
Step 3 of 5: phosphoglycerate mutase (2,3-diphosphoglycerate-dependent) (EC 5.4.2.11); phosphoglycerate mutase (2,3-diphosphoglycerate-independent) (EC 5.4.2.12). Genes: gpmA (G7068_06535, A0A6G7XEF6)
  (2R)-2-phosphoglycerate = (2R)-3-phosphoglycerate [RHEA:15901]
Step 4 of 5: phosphopyruvate hydratase (EC 4.2.1.11). Genes: eno (G7068_04415, A0A6G7XDF0)
  (2R)-2-phosphoglycerate = phosphoenolpyruvate + H2O [RHEA:10164]
Step 5 of 5: pyruvate kinase (EC 2.7.1.40). Genes: pyk (G7068_15710, A0A6G7XIU7)
  pyruvate + ATP = phosphoenolpyruvate + ADP + H(+) [RHEA:18157]
